EMBL GEMs Virgibacillus siamensis Marseille P2607: Lipopolysaccharide Biosynthesis / Recycling
Organism: Virgibacillus siamensis Marseille P2607
4 reactions.
The model file names no subsystems; reactions are grouped by the subsystem or pathway that their identifiers have in BiGG, VMH, KEGG or MetaCyc, so a group may be only a fragment of its pathway.

1. Galactosyltransferase LPS O antigen biosynthesis
   Undecaprenyl phosphate + UDPgalactose => UMP + Undecaprenyl-diphosphate-galactose  (cytosol)

2. Rhamnosyl transferase LPS O antigen biosynthesis
   DTDP-L-rhamnose + Undecaprenyl-diphosphate-galactose => DTDP + H+ + Undecaprenyl-diphosphate-galactose-rhamnose  (cytosol)

3. Mannosyl transferase LPS O antigen biosynthesis
   GDP-D-mannose + Undecaprenyl-diphosphate-galactose-rhamnose => GDP + H+ + Undecaprenyl-diphosphate-galactose-rhamnose-mannose  (cytosol)

4. Abequosyl transferase LPS O antigen biosynthesis
   Undecaprenyl-diphosphate-galactose-rhamnose-mannose + CDP-abequose => CDP + H+ + Undecaprenyl diphosphate galactose-rhamnose-mannose-abequose  (cytosol)